D-alanine biosynthesis in Amycolatopsis methanolica 239

Class: Amino-acid biosynthesis. Proteins placed by automatic annotation (unreviewed entries).

Sub-pathway: D-alanine from L-alanine
Step 1 of 1: alanine racemase (EC 5.1.1.1). Genes: alr (AMETH_0713, A0A076MPN5)
  L-alanine = D-alanine [RHEA:20249]
